Glycolysis / Gluconeogenesis in Carnobacterium inhibens subsp gilichinskyi WN1359
Subsystem of EMBL GEMs Carnobacterium inhibens subsp gilichinskyi WN1359, a genome-scale metabolic model of Carnobacterium inhibens subsp gilichinskyi WN1359. It holds 22 reactions and 33 genes.
The model file names no subsystems; reactions are grouped by the subsystem or pathway that their identifiers have in BiGG, VMH, KEGG or MetaCyc, so a group may be only a fragment of its pathway.

1. Alcohol dehydrogenase (ethanol, NADP) (ALCD2y), EC 1.1.1.1, 1.1.1.184, 1.1.1.2
   Ethanol + NADP+ ⇌ Acetaldehyde + H+ + NADPH  (cytosol)
   Genes: WP_023176560.1 or WP_034538792.1

2. Enolase (ENO), EC 4.2.1.11
   D-Glycerate 2-phosphate ⇌ H2O + Phosphoenolpyruvate  (cytosol)
   Genes: WP_023176869.1

3. Pyruvate kinase (PYK), EC 2.7.1.40
   ADP + H+ + Phosphoenolpyruvate → ATP + Pyruvate  (cytosol)
   Genes: WP_023177693.1

4. L-lactate dehydrogenase (LDH_L), EC 1.1.1.27
   L-Lactate + NAD+ ⇌ H+ + NADH + Pyruvate  (cytosol)
   Genes: WP_023176637.1

5. Pyruvate dehydrogenase (PDH), EC 2.3.1.12
   CoA + NAD+ + Pyruvate → Acetyl-CoA + CO2 + NADH  (cytosol)
   Genes: (WP_023177535.1 and WP_023177537.1 and WP_023177539.1) or (WP_023177533.1 and WP_023177535.1 and WP_023177537.1 and WP_023177539.1)

6. Phosphoenolpyruvate synthase (PPS), EC 2.7.9.2
   ATP + H2O + Pyruvate → AMP + 2 H+ + Phosphoenolpyruvate + Phosphate  (cytosol)
   Genes: WP_023179437.1

7. Glycine-cleavage complex (GCCc), EC 1.8.1.4
   NAD+ + Dihydrolipolprotein → H+ + NADH + Lipoylprotein  (cytosol)
   Genes: WP_023177539.1 or WP_023178734.1

8. Phosphoglycerate mutase (PGM), EC 5.4.2.12
   D-Glycerate 2-phosphate ⇌ 3-Phospho-D-glycerate  (cytosol)
   Genes: WP_023178296.1 or WP_023178801.1 or WP_023179453.1

9. Phosphoglycerate kinase (PGK), EC 2.7.2.3
   3-Phospho-D-glycerate + ATP ⇌ 3-Phospho-D-glyceroyl phosphate + ADP  (cytosol)
   Genes: WP_023176864.1

10. Glyceraldehyde-3-phosphate dehydrogenase (GAPD), EC 1.2.1.59
   Glyceraldehyde 3-phosphate + NAD+ + Phosphate ⇌ 3-Phospho-D-glyceroyl phosphate + H+ + NADH  (cytosol)
   Genes: WP_007721489.1 or WP_023179418.1

11. Fructose-bisphosphate aldolase (FBA), EC 4.1.2.13
   D-Fructose 1,6-bisphosphate ⇌ Dihydroxyacetone phosphate + Glyceraldehyde 3-phosphate  (cytosol)
   Genes: WP_023176744.1 or WP_023179141.1

12. Triose-phosphate isomerase (TPI), EC 5.3.1.1
   Dihydroxyacetone phosphate ⇌ Glyceraldehyde 3-phosphate  (cytosol)
   Genes: WP_023176866.1

13. Fructose-bisphosphatase (FBP), EC 3.1.3.11
   D-Fructose 1,6-bisphosphate + H2O → D-Fructose 6-phosphate + Phosphate  (cytosol)
   Genes: WP_023176881.1

14. Phosphofructokinase (PFK), EC 2.7.1.11
   ATP + D-Fructose 6-phosphate → ADP + D-Fructose 1,6-bisphosphate + H+  (cytosol)
   Genes: WP_023177691.1

15. Glucose-6-phosphate isomerase (PGI), EC 5.3.1.9
   D-Glucose 6-phosphate ⇌ D-Fructose 6-phosphate  (cytosol)
   Genes: WP_023177029.1

16. Glucose-6-phosphate phosphatase (G6PP), EC 3.1.3.9
   D-Glucose 6-phosphate + H2O → D-Glucose + Phosphate  (cytosol)
   Genes: WP_023176967.1

17. Hexokinase (D-glucose:ATP) (HEX1), EC 2.7.1.2
   ATP + D-Glucose → ADP + D-Glucose 6-phosphate + H+  (cytosol)
   Genes: WP_023178142.1 or WP_023178207.1

18. 1,4-alpha-glucan branching enzyme (glycogen -> bglycogen) (GLBRAN2), EC 2.4.1.18
   Glycogen → Branching glycogen  (cytosol)
   Genes: WP_043945715.1

19. Glycogen phosphorylase (GLCP2), EC 2.4.1.1
   Branching glycogen + Phosphate → D-Glucose 1-phosphate  (cytosol)
   Genes: WP_023178694.1

20. Glucose-1-phosphate adenylyltransferase (GLGC), EC 2.7.7.27
   ATP + D-Glucose 1-phosphate + H+ → ADPglucose + Diphosphate  (cytosol)
   Genes: WP_023176852.1 or WP_023178698.1 or WP_034538640.1

21. Glycogen synthase (ADPGlc) (GLCS1), EC 2.4.1.21
   ADPglucose → ADP + Glycogen + H+  (cytosol)
   Genes: WP_023178274.1 or WP_023178696.1

22. Glycogen phosphorylase (GLCP)
   Glycogen + Phosphate → D-Glucose 1-phosphate  (cytosol)
   Genes: WP_023178694.1 or WP_043945715.1